Organism: Actinomadura decatromicini. Proteins placed by automatic annotation (unreviewed entries).

Sub-pathway: phenylpyruvate from prephenate
Step 1 of 1: prephenate dehydratase (EC 4.2.1.51). Genes: pheA (FXF68_08310, A0A5D3FTS9)
  prephenate + H(+) = 3-phenylpyruvate + CO2 + H2O [RHEA:21648]

Pathway: L-phenylalanine biosynthesis (amino-acid biosynthesis) in Actinomadura decatromicini.
